Glycerophospholipid metabolism in Mizugakiibacter sediminis skMP5 (part 1 of 2)
Subsystem of EMBL GEMs Mizugakiibacter sediminis skMP5, a genome-scale metabolic model of Mizugakiibacter sediminis skMP5. It holds 167 reactions and 19 genes.
The model file names no subsystems; reactions are grouped by the subsystem or pathway that their identifiers have in BiGG, VMH, KEGG or MetaCyc, so a group may be only a fragment of its pathway.

1. 2-acyl-glycerophospho-ethanolamine acyltransferase (n-C12:0) (2AGPEAT120)
   2-Acyl-sn-glycero-3-phosphoethanolamine (n-C12:0) + ATP + Dodecanoate (n-C12:0) -> AMP + Phosphatidylethanolamine (didodecanoyl, n-C12:0) + Diphosphate  (cytosol)
   Genes: WP_062535818.1

2. 2-acyl-glycerophospho-ethanolamine acyltransferase (n-C14:0) (2AGPEAT140)
   2-Acyl-sn-glycero-3-phosphoethanolamine (n-C14:0) + ATP + Tetradecanoate (n-C14:0) -> AMP + Phosphatidylethanolamine (ditetradecanoyl, n-C14:0) + Diphosphate  (cytosol)
   Genes: WP_062535818.1

3. 2-acyl-glycerophospho-ethanolamine acyltransferase (n-C14:1) (2AGPEAT141)
   2-Acyl-sn-glycero-3-phosphoethanolamine (n-C14:1) + ATP + Tetradecenoate (n-C14:1) -> AMP + Phosphatidylethanolamine (ditetradec-7-enoyl, n-C14:1) + Diphosphate  (cytosol)
   Genes: WP_062535818.1

4. 2-acyl-glycerophospho-ethanolamine acyltransferase (n-C16:0) (2AGPEAT160), EC 2.3.1.40
   2-Acyl-sn-glycero-3-phosphoethanolamine (n-C16:0) + ATP + Hexadecanoate (n-C16:0) -> AMP + Phosphatidylethanolamine (dihexadecanoyl, n-C16:0) + Diphosphate  (cytosol)
   Genes: WP_062535818.1

5. 2-acyl-glycerophospho-ethanolamine acyltransferase (n-C16:1) (2AGPEAT161)
   2-Acyl-sn-glycero-3-phosphoethanolamine (n-C16:1) + ATP + Hexadecenoate (n-C16:1) -> AMP + Phosphatidylethanolamine (dihexadec-9enoyl, n-C16:1) + Diphosphate  (cytosol)
   Genes: WP_062535818.1

6. 2-acyl-glycerophospho-ethanolamine acyltransferase (n-C18:0) (2AGPEAT180), EC 2.3.1.40
   2-Acyl-sn-glycero-3-phosphoethanolamine (n-C18:0) + ATP + Octadecanoate (n-C18:0) -> AMP + Phosphatidylethanolamine (dioctadecanoyl, n-C18:0) + Diphosphate  (cytosol)
   Genes: WP_062535818.1

7. 2-acyl-glycerophospho-ethanolamine acyltransferase (n-C18:1) (2AGPEAT181)
   2-Acyl-sn-glycero-3-phosphoethanolamine (n-C18:1) + ATP + Octadecenoate (n-C18:1) -> AMP + Phosphatidylethanolamine (dioctadec-11-enoyl, n-C18:1) + Diphosphate  (cytosol)
   Genes: WP_062535818.1

8. 2-acyl-glycerophospho-glycerol acyltransferase (n-C12:0) (2AGPGAT120)
   2-Acyl-sn-glycero-3-phosphoglycerol (n-C12:0) + ATP + Dodecanoate (n-C12:0) -> AMP + Phosphatidylglycerol (didodecanoyl, n-C12:0) + Diphosphate  (cytosol)
   Genes: WP_062535818.1

9. 2-acyl-glycerophospho-glycerol acyltransferase (n-C14:0) (2AGPGAT140)
   2-Acyl-sn-glycero-3-phosphoglycerol (n-C14:0) + ATP + Tetradecanoate (n-C14:0) -> AMP + Phosphatidylglycerol (ditetradecanoyl, n-C14:0) + Diphosphate  (cytosol)
   Genes: WP_062535818.1

10. 2-acyl-glycerophospho-glycerol acyltransferase (n-C14:1) (2AGPGAT141)
   2-Acyl-sn-glycero-3-phosphoglycerol (n-C14:1) + ATP + Tetradecenoate (n-C14:1) -> AMP + Phosphatidylglycerol (ditetradec-7-enoyl, n-C14:1) + Diphosphate  (cytosol)
   Genes: WP_062535818.1

11. 2-acyl-glycerophospho-glycerol acyltransferase (n-C16:0) (2AGPGAT160)
   2-Acyl-sn-glycero-3-phosphoglycerol (n-C16:0) + ATP + Hexadecanoate (n-C16:0) -> AMP + Phosphatidylglycerol (dihexadecanoyl, n-C16:0) + Diphosphate  (cytosol)
   Genes: WP_062535818.1

12. 2-acyl-glycerophospho-glycerol acyltransferase (n-C16:1) (2AGPGAT161)
   2-Acyl-sn-glycero-3-phosphoglycerol (n-C16:1) + ATP + Hexadecenoate (n-C16:1) -> AMP + Phosphatidylglycerol (dihexadec-9-enoyl, n-C16:1) + Diphosphate  (cytosol)
   Genes: WP_062535818.1

13. 2-acyl-glycerophospho-glycerol acyltransferase (n-C18:0) (2AGPGAT180)
   2-Acyl-sn-glycero-3-phosphoglycerol (n-C18:0) + ATP + Octadecanoate (n-C18:0) -> AMP + Phosphatidylglycerol (dioctadecanoyl, n-C18:0) + Diphosphate  (cytosol)
   Genes: WP_062535818.1

14. 2-acyl-glycerophospho-glycerol acyltransferase (n-C18:1) (2AGPGAT181)
   2-Acyl-sn-glycero-3-phosphoglycerol (n-C18:1) + ATP + Octadecenoate (n-C18:1) -> AMP + Phosphatidylglycerol (dioctadec-11-enoyl, n-C18:1) + Diphosphate  (cytosol)
   Genes: WP_062535818.1

15. Acyl-(acyl carrier protein):phosphate acyltransferase (C14:0) (ACPPAT140)
   H+ + Myristoyl-ACP (n-C14:0ACP) + Phosphate -> Acyl carrier protein + Tetradecanoyl-phosphate (n-C14:0)  (cytosol)

16. Acyl-phosphate:glycerol-3-phosphate acyltransferase (C14:0) (APG3PAT140)
   Glycerol 3-phosphate + Tetradecanoyl-phosphate (n-C14:0) -> 1-tetradecanoyl-sn-glycerol 3-phosphate + H+ + Phosphate  (cytosol)
   Genes: WP_062536725.1

17. 1-tetradecanoyl-sn-glycerol 3-phosphate O-acyltransferase (n-C14:0) (AGPAT140), EC 2.3.1.51
   1-tetradecanoyl-sn-glycerol 3-phosphate + Myristoyl-ACP (n-C14:0ACP) -> Acyl carrier protein + 1,2-ditetradecanoyl-sn-glycerol 3-phosphate  (cytosol)

18. CDP-diacylglycerol synthetase (n-C14:0) (DASYN140), EC 2.7.7.41
   CTP + H+ + 1,2-ditetradecanoyl-sn-glycerol 3-phosphate -> CDP-1,2-ditetradecanoylglycerol + Diphosphate  (cytosol)
   Genes: WP_082306589.1

19. Phosphatidylglycerol synthase (n-C14:0) (PGSA140)
   CDP-1,2-ditetradecanoylglycerol + Glycerol 3-phosphate -> CMP + H+ + Phosphatidylglycerophosphate (ditetradecanoyl, n-C14:0)  (cytosol)
   Genes: WP_062533868.1 or WP_062537079.1

20. Phosphatidylglycerol phosphate phosphatase (n-C14:0) (PGPP140)
   H2O + Phosphatidylglycerophosphate (ditetradecanoyl, n-C14:0) -> Phosphatidylglycerol (ditetradecanoyl, n-C14:0) + Phosphate  (cytosol)
   Genes: WP_062536203.1 or WP_062537704.1

21. Phosphatidylserine syntase (n-C14:0) (PSSA140)
   CDP-1,2-ditetradecanoylglycerol + L-Serine -> CMP + H+ + Phosphatidylserine (ditetradecanoyl, n-C14:0)  (cytosol)

22. Phosphatidylserine decarboxylase (n-C14:0) (PSD140)
   H+ + Phosphatidylserine (ditetradecanoyl, n-C14:0) -> CO2 + Phosphatidylethanolamine (ditetradecanoyl, n-C14:0)  (cytosol)

23. Phosphatidate phosphatase (n-C14:0) (PAPA140)
   H2O + 1,2-ditetradecanoyl-sn-glycerol 3-phosphate -> 1,2-Diacyl-sn-glycerol (ditetradecanoyl, n-C14:0) + Phosphate  (cytosol)
   Genes: WP_062536203.1

24. Diacylglycerol kinase (n-C14:0) (DAGK140)
   1,2-Diacyl-sn-glycerol (ditetradecanoyl, n-C14:0) + ATP -> ADP + H+ + 1,2-ditetradecanoyl-sn-glycerol 3-phosphate  (cytosol)
   Genes: WP_062534413.1

25. Acyl-(acyl carrier protein):phosphate acyltransferase (C14:1) (ACPPAT141)
   H+ + Phosphate + Cis-tetradec-7-enoyl-[acyl-carrier protein] (n-C14:1) -> Acyl carrier protein + Tetradecanoyl-phosphate (n-C14:1)  (cytosol)

26. Acyl-phosphate:glycerol-3-phosphate acyltransferase (C14:1) (APG3PAT141)
   Glycerol 3-phosphate + Tetradecanoyl-phosphate (n-C14:1) -> 1-tetradec-7-enoyl-sn-glycerol 3-phosphate + H+ + Phosphate  (cytosol)
   Genes: WP_062536725.1

27. 1-tetradec-7-enoyl-sn-glycerol 3-phosphate O-acyltransferase (n-C14:1) (AGPAT141), EC 2.3.1.51
   1-tetradec-7-enoyl-sn-glycerol 3-phosphate + Cis-tetradec-7-enoyl-[acyl-carrier protein] (n-C14:1) -> Acyl carrier protein + 1,2-ditetradec-7-enoyl-sn-glycerol 3-phosphate  (cytosol)

28. CDP-diacylglycerol synthetase (n-C14:1) (DASYN141), EC 2.7.7.41
   CTP + H+ + 1,2-ditetradec-7-enoyl-sn-glycerol 3-phosphate -> CDP-1,2-ditetradec-7-enoylglycerol + Diphosphate  (cytosol)
   Genes: WP_082306589.1

29. Phosphatidylglycerol synthase (n-C14:1) (PGSA141)
   CDP-1,2-ditetradec-7-enoylglycerol + Glycerol 3-phosphate -> CMP + H+ + Phosphatidylglycerophosphate (ditetradec-7-enoyl, n-C14:1)  (cytosol)
   Genes: WP_062533868.1 or WP_062537079.1

30. Phosphatidylglycerol phosphate phosphatase (n-C14:1) (PGPP141)
   H2O + Phosphatidylglycerophosphate (ditetradec-7-enoyl, n-C14:1) -> Phosphatidylglycerol (ditetradec-7-enoyl, n-C14:1) + Phosphate  (cytosol)
   Genes: WP_062536203.1 or WP_062537704.1

31. Phosphatidylserine syntase (n-C14:1) (PSSA141)
   CDP-1,2-ditetradec-7-enoylglycerol + L-Serine -> CMP + H+ + Phosphatidylserine (ditetradec-7-enoyl, n-C14:1)  (cytosol)

32. Phosphatidylserine decarboxylase (n-C14:1) (PSD141)
   H+ + Phosphatidylserine (ditetradec-7-enoyl, n-C14:1) -> CO2 + Phosphatidylethanolamine (ditetradec-7-enoyl, n-C14:1)  (cytosol)

33. Phosphatidate phosphatase (n-C14:1) (PAPA141)
   H2O + 1,2-ditetradec-7-enoyl-sn-glycerol 3-phosphate -> 1,2-Diacyl-sn-glycerol (ditetradec-7-enoyl, n-C14:1) + Phosphate  (cytosol)
   Genes: WP_062536203.1

34. Diacylglycerol kinase (n-C14:1) (DAGK141)
   1,2-Diacyl-sn-glycerol (ditetradec-7-enoyl, n-C14:1) + ATP -> ADP + H+ + 1,2-ditetradec-7-enoyl-sn-glycerol 3-phosphate  (cytosol)
   Genes: WP_062534413.1

35. Glycerophosphodiester phosphodiesterase (Glycerophosphocholine) (GPDDA1), EC 3.1.4.46
   Sn-Glycero-3-phosphocholine + H2O -> Choline + Glycerol 3-phosphate + H+  (cytosol)
   Genes: WP_062538017.1

36. Glycerol-3-phosphate acyltransferase (C12:0) (G3PAT120), EC 2.3.1.15
   Dodecanoyl-ACP (n-C12:0ACP) + Glycerol 3-phosphate -> 1-dodecanoyl-sn-glycerol 3-phosphate + Acyl carrier protein  (cytosol)
   Genes: WP_062534003.1

37. 1-tetradecanoyl-sn-glycerol 3-phosphate O-acyltransferase (n-C12:0) (AGPAT120), EC 2.3.1.51
   1-dodecanoyl-sn-glycerol 3-phosphate + Dodecanoyl-ACP (n-C12:0ACP) -> Acyl carrier protein + 1,2-didodecanoyl-sn-glycerol 3-phosphate  (cytosol)
   Genes: WP_062534919.1

38. CDP-diacylglycerol synthetase (n-C12:0) (DASYN120), EC 2.7.7.41
   CTP + H+ + 1,2-didodecanoyl-sn-glycerol 3-phosphate -> CDP-1,2-didodecanoylglycerol + Diphosphate  (cytosol)
   Genes: WP_082306589.1

39. Phosphatidylglycerol synthase (n-C12:0) (PGSA120), EC 2.7.8.5
   CDP-1,2-didodecanoylglycerol + Glycerol 3-phosphate -> CMP + H+ + Phosphatidylglycerophosphate (didodecanoyl, n-C12:0)  (cytosol)
   Genes: WP_062533868.1 or WP_062537079.1

40. Phosphatidylglycerol phosphate phosphatase (n-C14:0) (PGPP120), EC 3.1.3.27
   H2O + Phosphatidylglycerophosphate (didodecanoyl, n-C12:0) -> Phosphatidylglycerol (didodecanoyl, n-C12:0) + Phosphate  (cytosol)
   Genes: WP_062536203.1 or WP_062537704.1

41. Phosphatidylserine syntase (n-C12:0) (PSSA120), EC 2.7.8.8
   CDP-1,2-didodecanoylglycerol + L-Serine -> CMP + H+ + Phosphatidylserine (didodecanoyl, n-C12:0)  (cytosol)
   Genes: WP_062534643.1

42. Phosphatidylserine decarboxylase (n-C12:0) (PSD120), EC 4.1.1.65
   H+ + Phosphatidylserine (didodecanoyl, n-C12:0) -> CO2 + Phosphatidylethanolamine (didodecanoyl, n-C12:0)  (cytosol)
   Genes: WP_062534348.1

43. Phosphatidate phosphatase (n-C12:0) (PAPA120)
   H2O + 1,2-didodecanoyl-sn-glycerol 3-phosphate -> 1,2-Diacyl-sn-glycerol (didodecanoyl, n-C12:0) + Phosphate  (cytosol)
   Genes: WP_062536203.1

44. Diacylglycerol kinase (n-C12:0) (DAGK120)
   1,2-Diacyl-sn-glycerol (didodecanoyl, n-C12:0) + ATP -> ADP + H+ + 1,2-didodecanoyl-sn-glycerol 3-phosphate  (cytosol)
   Genes: WP_062534413.1

45. Glycerol-3-phosphate acyltransferase (C16:0) (G3PAT160), EC 2.3.1.15
   Glycerol 3-phosphate + Palmitoyl-ACP (n-C16:0ACP) -> 1-hexadecanoyl-sn-glycerol 3-phosphate + Acyl carrier protein  (cytosol)
   Genes: WP_062534003.1

46. 1-hexadecanoyl-sn-glycerol 3-phosphate O-acyltransferase (n-C16:0) (AGPAT160), EC 2.3.1.51
   1-hexadecanoyl-sn-glycerol 3-phosphate + Palmitoyl-ACP (n-C16:0ACP) -> Acyl carrier protein + 1,2-dihexadecanoyl-sn-glycerol 3-phosphate  (cytosol)
   Genes: WP_062534919.1

47. CDP-diacylglycerol synthetase (n-C16:0) (DASYN160), EC 2.7.7.41
   CTP + H+ + 1,2-dihexadecanoyl-sn-glycerol 3-phosphate -> CDP-1,2-dihexadecanoylglycerol + Diphosphate  (cytosol)
   Genes: WP_082306589.1

48. CDPPT160
   CDP-1,2-dihexadecanoylglycerol + Myo-Inositol -> CMP + H+ + Phosphatidyl 1D myo inositol  (cytosol)

49. Phosphatidylglycerol synthase (n-C16:0) (PGSA160), EC 2.7.8.5
   CDP-1,2-dihexadecanoylglycerol + Glycerol 3-phosphate -> CMP + H+ + Phosphatidylglycerophosphate (dihexadecanoyl, n-C16:0)  (cytosol)
   Genes: WP_062533868.1 or WP_062537079.1

50. Phosphatidylglycerol phosphate phosphatase (n-C16:0) (PGPP160), EC 3.1.3.27
   H2O + Phosphatidylglycerophosphate (dihexadecanoyl, n-C16:0) -> Phosphatidylglycerol (dihexadecanoyl, n-C16:0) + Phosphate  (cytosol)
   Genes: WP_062536203.1 or WP_062537704.1

51. Phosphatidylserine syntase (n-C16:0) (PSSA160), EC 2.7.8.8
   CDP-1,2-dihexadecanoylglycerol + L-Serine -> CMP + H+ + Phosphatidylserine (dihexadecanoyl, n-C16:0)  (cytosol)
   Genes: WP_062534643.1

52. Phosphatidylserine decarboxylase (n-C16:0) (PSD160), EC 4.1.1.65
   H+ + Phosphatidylserine (dihexadecanoyl, n-C16:0) -> CO2 + Phosphatidylethanolamine (dihexadecanoyl, n-C16:0)  (cytosol)
   Genes: WP_062534348.1

53. Phosphatidate phosphatase (n-C16:0) (PAPA160), EC 3.1.3.4
   H2O + 1,2-dihexadecanoyl-sn-glycerol 3-phosphate -> 1,2-Diacyl-sn-glycerol (dihexadecanoyl, n-C16:0) + Phosphate  (cytosol)
   Genes: WP_062536203.1

54. Diacylglycerol kinase (n-C16:0) (DAGK160), EC 2.7.1.107
   1,2-Diacyl-sn-glycerol (dihexadecanoyl, n-C16:0) + ATP -> ADP + H+ + 1,2-dihexadecanoyl-sn-glycerol 3-phosphate  (cytosol)
   Genes: WP_062534413.1

55. Glycerol-3-phosphate acyltransferase (C16:1) (G3PAT161), EC 2.3.1.15
   Glycerol 3-phosphate + Cis-hexadec-9-enoyl-[acyl-carrier protein] (n-C16:1) -> 1-hexadec-9-enoyl-sn-glycerol 3-phosphate + Acyl carrier protein  (cytosol)
   Genes: WP_062534003.1

56. 1-hexadec-7-enoyl-sn-glycerol 3-phosphate O-acyltransferase (n-C16:1) (AGPAT161), EC 2.3.1.51
   1-hexadec-9-enoyl-sn-glycerol 3-phosphate + Cis-hexadec-9-enoyl-[acyl-carrier protein] (n-C16:1) -> Acyl carrier protein + 1,2-dihexadec-9-enoyl-sn-glycerol 3-phosphate  (cytosol)
   Genes: WP_062534919.1

57. CDP-diacylglycerol synthetase (n-C16:1) (DASYN161), EC 2.7.7.41
   CTP + H+ + 1,2-dihexadec-9-enoyl-sn-glycerol 3-phosphate -> CDP-1,2-dihexadec-9-enoylglycerol + Diphosphate  (cytosol)
   Genes: WP_082306589.1

58. Phosphatidylglycerol synthase (n-C16:1) (PGSA161), EC 2.7.8.5
   CDP-1,2-dihexadec-9-enoylglycerol + Glycerol 3-phosphate -> CMP + H+ + Phosphatidylglycerophosphate (dihexadec-9-enoyl, n-C16:1)  (cytosol)
   Genes: WP_062533868.1 or WP_062537079.1

59. Phosphatidylglycerol phosphate phosphatase (n-C16:1) (PGPP161), EC 3.1.3.27
   H2O + Phosphatidylglycerophosphate (dihexadec-9-enoyl, n-C16:1) -> Phosphatidylglycerol (dihexadec-9-enoyl, n-C16:1) + Phosphate  (cytosol)
   Genes: WP_062536203.1 or WP_062537704.1

60. Phosphatidylserine syntase (n-C16:1) (PSSA161), EC 2.7.8.8
   CDP-1,2-dihexadec-9-enoylglycerol + L-Serine -> CMP + H+ + Phosphatidylserine (dihexadec-9-enoyl, n-C16:1)  (cytosol)
   Genes: WP_062534643.1

61. Phosphatidylserine decarboxylase (n-C16:1) (PSD161), EC 4.1.1.65
   H+ + Phosphatidylserine (dihexadec-9-enoyl, n-C16:1) -> CO2 + Phosphatidylethanolamine (dihexadec-9enoyl, n-C16:1)  (cytosol)
   Genes: WP_062534348.1

62. Phosphatidate phosphatase (n-C16:1) (PAPA161)
   H2O + 1,2-dihexadec-9-enoyl-sn-glycerol 3-phosphate -> 1,2-Diacyl-sn-glycerol (dihexadec-9-enoyl, n-C16:1) + Phosphate  (cytosol)
   Genes: WP_062536203.1

63. Diacylglycerol kinase (n-C16:1) (DAGK161)
   1,2-Diacyl-sn-glycerol (dihexadec-9-enoyl, n-C16:1) + ATP -> ADP + H+ + 1,2-dihexadec-9-enoyl-sn-glycerol 3-phosphate  (cytosol)
   Genes: WP_062534413.1

64. Glycerol-3-phosphate acyltransferase (C18:0) (G3PAT180), EC 2.3.1.15
   Glycerol 3-phosphate + Octadecanoyl-ACP (n-C18:0ACP) -> 1-octadecanoyl-sn-glycerol 3-phosphate + Acyl carrier protein  (cytosol)
   Genes: WP_062534003.1

65. 1-octadecanoyl-sn-glycerol 3-phosphate O-acyltransferase (n-C18:0) (AGPAT180), EC 2.3.1.51
   1-octadecanoyl-sn-glycerol 3-phosphate + Octadecanoyl-ACP (n-C18:0ACP) -> Acyl carrier protein + 1,2-dioctadecanoyl-sn-glycerol 3-phosphate  (cytosol)
   Genes: WP_062534919.1

66. CDP-diacylglycerol synthetase (n-C18:0) (DASYN180), EC 2.7.7.41
   CTP + H+ + 1,2-dioctadecanoyl-sn-glycerol 3-phosphate -> CDP-1,2-dioctadecanoylglycerol + Diphosphate  (cytosol)
   Genes: WP_082306589.1

67. Phosphatidylglycerol synthase (n-C18:0) (PGSA180), EC 2.7.8.5
   CDP-1,2-dioctadecanoylglycerol + Glycerol 3-phosphate -> CMP + H+ + Phosphatidylglycerophosphate (dioctadecanoyl, n-C18:0)  (cytosol)
   Genes: WP_062533868.1 or WP_062537079.1

68. Phosphatidylglycerol phosphate phosphatase (n-C18:0) (PGPP180), EC 3.1.3.27
   H2O + Phosphatidylglycerophosphate (dioctadecanoyl, n-C18:0) -> Phosphatidylglycerol (dioctadecanoyl, n-C18:0) + Phosphate  (cytosol)
   Genes: WP_062536203.1 or WP_062537704.1

69. Phosphatidylserine syntase (n-C18:0) (PSSA180), EC 2.7.8.8
   CDP-1,2-dioctadecanoylglycerol + L-Serine -> CMP + H+ + Phosphatidylserine (dioctadecanoyl, n-C18:0)  (cytosol)
   Genes: WP_062534643.1

70. Phosphatidylserine decarboxylase (n-C18:0) (PSD180), EC 4.1.1.65
   H+ + Phosphatidylserine (dioctadecanoyl, n-C18:0) -> CO2 + Phosphatidylethanolamine (dioctadecanoyl, n-C18:0)  (cytosol)
   Genes: WP_062534348.1

71. Phosphatidate phosphatase (n-C18:0) (PAPA180)
   H2O + 1,2-dioctadecanoyl-sn-glycerol 3-phosphate -> 1,2-Diacyl-sn-glycerol (dioctadecanoyl, n-C18:0) + Phosphate  (cytosol)
   Genes: WP_062536203.1

72. Diacylglycerol kinase (n-C18:0) (DAGK180)
   1,2-Diacyl-sn-glycerol (dioctadecanoyl, n-C18:0) + ATP -> ADP + H+ + 1,2-dioctadecanoyl-sn-glycerol 3-phosphate  (cytosol)
   Genes: WP_062534413.1

73. Glycerol-3-phosphate acyltransferase (C18:1) (G3PAT181), EC 2.3.1.15
   Glycerol 3-phosphate + Cis-octadec-11-enoyl-[acyl-carrier protein] (n-C18:1) -> 1-octadec-11-enoyl-sn-glycerol 3-phosphate + Acyl carrier protein  (cytosol)
   Genes: WP_062534003.1

74. 1-octadec-7-enoyl-sn-glycerol 3-phosphate O-acyltransferase (n-C18:1) (AGPAT181), EC 2.3.1.51
   1-octadec-11-enoyl-sn-glycerol 3-phosphate + Cis-octadec-11-enoyl-[acyl-carrier protein] (n-C18:1) -> Acyl carrier protein + 1,2-dioctadec-11-enoyl-sn-glycerol 3-phosphate  (cytosol)
   Genes: WP_062534919.1

75. CDP-diacylglycerol synthetase (n-C18:1) (DASYN181), EC 2.7.7.41
   CTP + H+ + 1,2-dioctadec-11-enoyl-sn-glycerol 3-phosphate -> CDP-1,2-dioctadec-11-enoylglycerol + Diphosphate  (cytosol)
   Genes: WP_082306589.1

76. Phosphatidylglycerol synthase (n-C18:1) (PGSA181), EC 2.7.8.5
   CDP-1,2-dioctadec-11-enoylglycerol + Glycerol 3-phosphate -> CMP + H+ + Phosphatidylglycerophosphate (dioctadec-11-enoyl, n-C18:1)  (cytosol)
   Genes: WP_062533868.1 or WP_062537079.1

77. Phosphatidylglycerol phosphate phosphatase (n-C18:1) (PGPP181), EC 3.1.3.27
   H2O + Phosphatidylglycerophosphate (dioctadec-11-enoyl, n-C18:1) -> Phosphatidylglycerol (dioctadec-11-enoyl, n-C18:1) + Phosphate  (cytosol)
   Genes: WP_062536203.1 or WP_062537704.1

78. Phosphatidylserine syntase (n-C18:1) (PSSA181), EC 2.7.8.8
   CDP-1,2-dioctadec-11-enoylglycerol + L-Serine -> CMP + H+ + Phosphatidylserine (dioctadec-11-enoyl, n-C18:1)  (cytosol)
   Genes: WP_062534643.1

79. Phosphatidylserine decarboxylase (n-C18:1) (PSD181), EC 4.1.1.65
   H+ + Phosphatidylserine (dioctadec-11-enoyl, n-C18:1) -> CO2 + Phosphatidylethanolamine (dioctadec-11-enoyl, n-C18:1)  (cytosol)
   Genes: WP_062534348.1

80. Phosphatidate phosphatase (n-C18:1) (PAPA181)
   H2O + 1,2-dioctadec-11-enoyl-sn-glycerol 3-phosphate -> 1,2-Diacyl-sn-glycerol (dioctadec-11-enoyl, n-C18:1) + Phosphate  (cytosol)
   Genes: WP_062536203.1

81. Diacylglycerol kinase (n-C18:1) (DAGK181)
   1,2-Diacyl-sn-glycerol (dioctadec-11-enoyl, n-C18:1) + ATP -> ADP + H+ + 1,2-dioctadec-11-enoyl-sn-glycerol 3-phosphate  (cytosol)
   Genes: WP_062534413.1

82. Glycerol-3-phosphate dehydrogenase (NAD) (G3PD1), EC 1.1.1.94
   Glycerol 3-phosphate + NAD+ <-> Dihydroxyacetone phosphate + H+ + NADH  (cytosol)
   Genes: WP_062534031.1 or WP_062535913.1

83. Glycerol-3-phosphate dehydrogenase (NADP) (G3PD2_1), EC 1.1.1.94
   Dihydroxyacetone phosphate + H+ + NADPH -> Glycerol 3-phosphate + NADP+  (cytosol)
   Genes: WP_062534031.1

84. Glycerophosphodiester phosphodiesterase (Glycerophosphoethanolamine) (GPDDA2), EC 3.1.4.46
   Sn-Glycero-3-phosphoethanolamine + H2O -> Ethanolamine + Glycerol 3-phosphate + H+  (cytosol)
   Genes: WP_062538017.1

85. Glycerophosphodiester phosphodiesterase (Glycerophosphoglycerol) (GPDDA4), EC 3.1.4.46
   Glycerophosphoglycerol + H2O -> Glycerol + Glycerol 3-phosphate + H+  (cytosol)
   Genes: WP_062538017.1

86. Phosphatidylglycerol phosphate phosphatase (periplasm, n-C14:0) (PGPP120pp), EC 3.1.3.27
   H2O + Phosphatidylglycerophosphate (didodecanoyl, n-C12:0) -> Phosphatidylglycerol (didodecanoyl, n-C12:0) + Phosphate  (periplasm)
   Genes: WP_062536203.1 or WP_062537704.1

87. Cardiolipin synthase (periplasmic, n-C12:0) (CLPNS120pp)
   2 Phosphatidylglycerol (didodecanoyl, n-C12:0) <-> Cardiolipin (tetradodecanoyl, n-C12:0) + Glycerol  (periplasm)
   Genes: WP_062533887.1 or WP_062535686.1